Pathway: Lipoic acid metabolism - Arsenophonus sp. aPb
KEGG pathway arse00785
Organism: Arsenophonus sp. aPb (Prokaryotes > Bacteria > Enterobacteria > Arsenophonus)
Genes are placed on KEGG's reference pathway by orthology. The organism may not use every step.
Only part of this genome's gene assignments is listed here.
Class: Metabolism > Metabolism of cofactors and vitamins

Pyruvate oxidation, pyruvate => acetyl-CoA (module M00307, complete in this genome)
1. Pyruvate + Thiamin diphosphate => 2-(alpha-Hydroxyethyl)thiamine diphosphate. Pyruvate + Thiamin diphosphate <=> 2-(alpha-Hydroxyethyl)thiamine diphosphate + CO2 (R00014, EC 1.2.4.1). Catalysed by pyruvate dehydrogenase E1 component: aceE (QE177_10595).
2. 2-(alpha-Hydroxyethyl)thiamine diphosphate + Enzyme N6-(lipoyl)lysine <=> [Dihydrolipoyllysine-residue acetyltransferase] S-acetyldihydrolipoyllysine + Thiamin diphosphate (R03270, EC 1.2.4.1). Catalysed by pyruvate dehydrogenase E1 component: aceE.
3. [Dihydrolipoyllysine-residue acetyltransferase] S-acetyldihydrolipoyllysine => Acetyl-CoA + Enzyme N6-(dihydrolipoyl)lysine. Acetyl-CoA + Enzyme N6-(dihydrolipoyl)lysine <=> CoA + [Dihydrolipoyllysine-residue acetyltransferase] S-acetyldihydrolipoyllysine (R02569, EC 2.3.1.12). Catalysed by pyruvate dehydrogenase E2 component (dihydrolipoyllysine-residue acetyltransferase): aceF (QE177_10590).
Alternative to steps 1-3: Pyruvate => Acetyl-CoA. Pyruvate + CoA + NAD+ <=> Acetyl-CoA + CO2 + NADH + H+ (R00209, EC 1.2.1.104). Catalysed by pyruvate dehydrogenase E1 component: aceE; dihydrolipoyl dehydrogenase: lpdA (QE177_10585); pyruvate dehydrogenase E2 component (dihydrolipoyllysine-residue acetyltransferase): aceF. Alternatively: 2 Reduced ferredoxin + Acetyl-CoA + CO2 + 2 H+ <=> 2 Oxidized ferredoxin + Pyruvate + CoA (R01196, EC 1.2.7.1). Catalysed by pyruvate-ferredoxin/flavodoxin oxidoreductase: nifJ (QE177_09580). Alternatively: Pyruvate + CoA + Oxidized flavodoxin <=> Acetyl-CoA + CO2 + Reduced flavodoxin (R10866, EC 1.2.8.1). Catalysed by pyruvate-ferredoxin/flavodoxin oxidoreductase: nifJ.
4. Enzyme N6-(dihydrolipoyl)lysine <=> Enzyme N6-(lipoyl)lysine. Enzyme N6-(dihydrolipoyl)lysine + NAD+ <=> Enzyme N6-(lipoyl)lysine + NADH + H+ (R07618, EC 1.8.1.4). Catalysed by dihydrolipoyl dehydrogenase: lpdA.

Lipoic acid biosynthesis, plants and bacteria, octanoyl-ACP => dihydrolipoyl-E2/H (module M00881, complete in this genome)
1. Octanoyl-[acp] => [Lipoyl-carrier protein E2]-N6-octanoyl-L-lysine. Octanoyl-[acp] + Lipoyl-carrier protein E2 <=> [Lipoyl-carrier protein E2]-N6-octanoyl-L-lysine + Acyl-carrier protein (R12427, EC 2.3.1.181). Catalysed by lipoyl(octanoyl) transferase: lipB (QE177_04105).
2. [Lipoyl-carrier protein E2]-N6-octanoyl-L-lysine => Enzyme N6-(dihydrolipoyl)lysine. [Lipoyl-carrier protein E2]-N6-octanoyl-L-lysine + [Fe-S] cluster scaffold protein carrying a [4Fe-4S]2+ cluster + 2 S-Adenosyl-L-methionine + 2 Reduced [2Fe-2S] ferredoxin + 8 H+ <=> Enzyme N6-(dihydrolipoyl)lysine + [Fe-S] cluster scaffold protein + 2 Hydrogen sulfide + 4 Fe2+ + 2 L-Methionine + 2 5'-Deoxyadenosine + 2 Oxidized [2Fe-2S] ferredoxin (R12423, EC 2.8.1.8). Catalysed by lipoyl synthase: lipA (QE177_04100).
3. From the substrate of step 1: Octanoyl-[acp] => [Glycine cleavage system H]-N6-octanoyl-L-lysine. Octanoyl-[acp] + Glycine cleavage system H <=> [Glycine cleavage system H]-N6-octanoyl-L-lysine + Acyl-carrier protein (R12428, EC 2.3.1.181). Catalysed by lipoyl(octanoyl) transferase: lipB.
4. [Glycine cleavage system H]-N6-octanoyl-L-lysine => Dihydrolipoylprotein. [Glycine cleavage system H]-N6-octanoyl-L-lysine + [Fe-S] cluster scaffold protein carrying a [4Fe-4S]2+ cluster + 2 S-Adenosyl-L-methionine + 2 Reduced [2Fe-2S] ferredoxin + 8 H+ <=> Dihydrolipoylprotein + [Fe-S] cluster scaffold protein + 2 Hydrogen sulfide + 4 Fe2+ + 2 L-Methionine + 2 5'-Deoxyadenosine + 2 Oxidized [2Fe-2S] ferredoxin (R12424, EC 2.8.1.8). Catalysed by lipoyl synthase: lipA.

Glycine cleavage system (module M00621, partly present)
1. Glycine + Lipoylprotein => [Protein]-S8-aminomethyldihydrolipoyllysine + CO2. Reaction R03425.
2. [Protein]-S8-aminomethyldihydrolipoyllysine + Tetrahydrofolate <=> Dihydrolipoylprotein + 5,10-Methylenetetrahydrofolate + Ammonia (R04125, EC 2.1.2.10). Catalysed by glycine cleavage system T protein (aminomethyltransferase): gcvT (QE177_10490).
3. Dihydrolipoylprotein <=> Lipoylprotein. Dihydrolipoylprotein + NAD+ <=> Lipoylprotein + NADH + H+ (R03815, EC 1.8.1.4). Catalysed by dihydrolipoyl dehydrogenase: lpdA.
4. From the substrate of step 2: Glycine + Tetrahydrofolate => Ammonia + 5,10-Methylenetetrahydrofolate. Glycine + Tetrahydrofolate + NAD+ <=> 5,10-Methylenetetrahydrofolate + Ammonia + CO2 + NADH + H+ (R01221, EC 1.4.1.27). Catalysed by dihydrolipoyl dehydrogenase: lpdA; glycine cleavage system T protein (aminomethyltransferase): gcvT.

Further reactions
2-Oxoglutarate + Thiamin diphosphate => 3-Carboxy-1-hydroxypropyl-ThPP. 2-Oxoglutarate + Thiamin diphosphate <=> 3-Carboxy-1-hydroxypropyl-ThPP + CO2 (R00621, EC 1.2.4.2). Catalysed by 2-oxoglutarate dehydrogenase E1 component: sucA (QE177_04815).
3-Carboxy-1-hydroxypropyl-ThPP + Enzyme N6-(lipoyl)lysine <=> [Dihydrolipoyllysine-residue succinyltransferase] S-succinyldihydrolipoyllysine + Thiamin diphosphate (R03316, EC 1.2.4.2). Catalysed by 2-oxoglutarate dehydrogenase E1 component: sucA.
[Dihydrolipoyllysine-residue succinyltransferase] S-glutaryldihydrolipoyllysine => Enzyme N6-(dihydrolipoyl)lysine + Glutaryl-CoA. Glutaryl-CoA + Enzyme N6-(dihydrolipoyl)lysine <=> CoA + [Dihydrolipoyllysine-residue succinyltransferase] S-glutaryldihydrolipoyllysine (R02571, EC 2.3.1.61). Catalysed by 2-oxoglutarate dehydrogenase E2 component (dihydrolipoamide succinyltransferase): odhB (QE177_04820).
[Dihydrolipoyllysine-residue succinyltransferase] S-succinyldihydrolipoyllysine => Succinyl-CoA + Enzyme N6-(dihydrolipoyl)lysine. Succinyl-CoA + Enzyme N6-(dihydrolipoyl)lysine <=> CoA + [Dihydrolipoyllysine-residue succinyltransferase] S-succinyldihydrolipoyllysine (R02570, EC 2.3.1.61). Catalysed by 2-oxoglutarate dehydrogenase E2 component (dihydrolipoamide succinyltransferase): odhB.

Modules complete in this genome
Pyruvate oxidation, pyruvate => acetyl-CoA (M00307)
Lipoic acid biosynthesis, plants and bacteria, octanoyl-ACP => dihydrolipoyl-E2/H (M00881)
